Glyoxylate cycle in Mycobacterium parmense

Class: Carbohydrate metabolism. Proteins placed by automatic annotation (unreviewed entries).

Sub-pathway: (S)-malate from isocitrate
Step 2 of 2: malate synthase (EC 2.3.3.9). Genes: glcB (MPRM_14020, A0A7I7YTP9)
  glyoxylate + acetyl-CoA + H2O = (S)-malate + CoA + H(+) [RHEA:18181]
